A KEGG organism pathway
Organism: Acidianus ambivalens (Prokaryotes > Archaea > Thermoproteota > Acidianus)
The steps and any description are KEGG's general ones. This genome's genes are matched to them by orthology.

[Reaction sequence 1]
Step 1: L-Aspartate => Iminoaspartate. L-Aspartate + Oxygen <=> Iminoaspartate + Hydrogen peroxide (R00481, EC 1.4.3.16). Catalysed by L-aspartate oxidase: nadB (D1866_06190).
Step 2: Iminoaspartate => Quinolinate. Quinolinate + 2 H2O + Orthophosphate <=> Iminoaspartate + Glycerone phosphate (R04292, EC 2.5.1.72). Catalysed by quinolinate synthase: nadA (D1866_06720).
Step 3: Quinolinate => Nicotinate D-ribonucleotide. Nicotinate D-ribonucleotide + Diphosphate + CO2 <=> Quinolinate + 5-Phospho-alpha-D-ribose 1-diphosphate (R03348, EC 2.4.2.19). Catalysed by nicotinate-nucleotide pyrophosphorylase (carboxylating): nadC (D1866_05485).
Step 4: Nicotinate D-ribonucleotide <=> Deamino-NAD+. ATP + Nicotinate D-ribonucleotide <=> Diphosphate + Deamino-NAD+ (R03005, EC 2.7.7.1). Catalysed by nicotinamide-nucleotide adenylyltransferase: D1866_11705.
Step 5: Deamino-NAD+ => NAD+. ATP + Deamino-NAD+ + Ammonia <=> AMP + Diphosphate + NAD+ (R00189, EC 6.3.1.5). Catalysed by NAD+ synthase: D1866_06795.

[Further reactions]
Maleic acid <=> Fumarate (R01087, EC 5.2.1.1). Catalysed by maleate isomerase: D1866_05220.
Nicotinate D-ribonucleotide <=> Nicotinate. Nicotinate D-ribonucleotide + Diphosphate + ADP + Orthophosphate <=> Nicotinate + 5-Phospho-alpha-D-ribose 1-diphosphate + ATP + H2O + H+ (R01724, EC 6.3.4.21). Catalysed by nicotinate phosphoribosyltransferase: D1866_01330.
Nicotinamide D-ribonucleotide <=> NAD+. ATP + Nicotinamide D-ribonucleotide <=> Diphosphate + NAD+ (R00137, EC 2.7.7.1). Catalysed by nicotinamide-nucleotide adenylyltransferase: D1866_11705.
NAD+ => NADP+. ATP + NAD+ <=> ADP + NADP+ (R00104, EC 2.7.1.23). Catalysed by NAD+ kinase: D1866_06700.

This pathway is Nicotinate and nicotinamide metabolism - Acidianus ambivalens.
KEGG pathway aamb00760
Class: Metabolism > Metabolism of cofactors and vitamins
